# Lipid metabolism > lipid degradation > fatty acid degradation > glyoxylate cycle > citrate synthase

Organism: Aquilegia oxysepala
Source: MapMan bin assignment (PLAZA 5.0)

Genes assigned to this bin (2):
- Aqoxy1G01921
- Aqoxy4G00197

Identifier: 5.7.3.6.1
Parent bin: Lipid metabolism > lipid degradation > fatty acid degradation > glyoxylate cycle
